3-deoxy-D-manno-octulosonate biosynthesis in Vibrio viridaestus

Class: Carbohydrate biosynthesis. Proteins placed by automatic annotation (unreviewed entries).

Sub-pathway: 3-deoxy-D-manno-octulosonate from D-ribulose 5-phosphate
Step 2 of 3: 3-deoxy-8-phosphooctulonate synthase (EC 2.5.1.55). Genes: kdsA (EES38_05550, A0A3N9U7B4)
  D-arabinose 5-phosphate + phosphoenolpyruvate + H2O = 3-deoxy-alpha-D-manno-2-octulosonate-8-phosphate + phosphate [RHEA:14053]
